Organism: Homo sapiens

Components:
1. NEK3 (Serine/threonine-protein kinase Nek3, UniProt P51956)
2. PHLDB3 (Pleckstrin homology-like domain family B member 3, UniProt Q6NSJ2)
3. ECT2 (Protein ECT2, UniProt Q9H8V3)
4. STK36 (Serine/threonine-protein kinase 36, UniProt Q9NRP7)

hu.MAP: huMAP3_13836.1
Evidence: machine learning method evidence used in automatic assertion (ECO:0008004)

Complex: Predicted complex ECT2-NEK3-PHLDB3-STK36
Complex Portal accession: CPX-22434